Phospholipid metabolism in Leptospira kemamanensis

Class: Lipid metabolism. Proteins placed by automatic annotation (unreviewed entries).

Member: acyl phosphate:glycerol-3-phosphate acyltransferase (EC 2.3.1.275). Genes: plsY (EHQ59_14930, A0A4R9JP33)
  an acyl phosphate + sn-glycerol 3-phosphate = a 1-acyl-sn-glycero-3-phosphate + phosphate [RHEA:34075]
Member: phosphate acyltransferase (EC 2.3.1.274). Genes: plsX (EHQ59_06630, A0A4R9JT71)
  a fatty acyl-[ACP] + phosphate = an acyl phosphate + holo-[ACP] [RHEA:42292]
